Organism: Actinophytocola algeriensis. Proteins placed by automatic annotation (unreviewed entries).

Member: pyridoxal 5'-phosphate synthase (glutamine hydrolyzing) (EC 4.3.3.6). Genes: pdxS (FHR82_005157, A0A7W7Q8D7)
  aldehydo-D-ribose 5-phosphate + D-glyceraldehyde 3-phosphate + L-glutamine = pyridoxal 5'-phosphate + L-glutamate + phosphate + 3 H2O + H(+) [RHEA:31507]
Member: pyridoxal 5'-phosphate synthase (glutamine hydrolyzing) (EC 4.3.3.6); glutaminase (EC 3.5.1.2). Genes: pdxT (FHR82_005161, A0A7W7VG31)
  aldehydo-D-ribose 5-phosphate + D-glyceraldehyde 3-phosphate + L-glutamine = pyridoxal 5'-phosphate + L-glutamate + phosphate + 3 H2O + H(+) [RHEA:31507]
  L-glutamine + H2O = L-glutamate + NH4(+) [RHEA:15889]

Pathway: pyridoxal 5'-phosphate biosynthesis (cofactor biosynthesis) in Actinophytocola algeriensis.
